Organism: Spiroplasma monobiae MQ-1. Proteins placed by automatic annotation (unreviewed entries).

Sub-pathway: 5-amino-1-(5-phospho-D-ribosyl)imidazole-4-carboxamide from 5-amino-1-(5-phospho-D-ribosyl)imidazole-4-carboxylate
Step 2 of 2: adenylosuccinate lyase (EC 4.3.2.2). Genes: purB (SMONO_v1c07960, A0A2K9LXG7)
  (2S)-2-[5-amino-1-(5-phospho-beta-D-ribosyl)imidazole-4-carboxamido]succinate = 5-amino-1-(5-phospho-beta-D-ribosyl)imidazole-4-carboxamide + fumarate [RHEA:23920]
  N(6)-(1,2-dicarboxyethyl)-AMP = fumarate + AMP [RHEA:16853]

Pathway: IMP biosynthesis via de novo pathway (purine metabolism) in Spiroplasma monobiae MQ-1.
